Organism: Utricularia gibba
Source: PlantRegMap
Method: promoter motif matches that lie in conserved elements or pass the FunTFBS conservation filter

Targets with a functional binding site (FunTFBS) (2):
Scf00017.g2429, Scf00030.g3758

Targets with a motif in a conserved element (17):
Scf00019.g2668, Scf00019.g2669, Scf00024.g3204, Scf00078.g7232, Scf00128.g9816, Scf00133.g10054, Scf00145.g10455, Scf00291.g14795, Scf00367.g16368, Scf00453.g17931, Scf00568.g19563, Scf00568.g19564, Scf00620.g20148, Scf00851.g22261, Scf00986.g23130, Scf01027.g23343, Scf01155.g23978

Regulon: Scf00208.g12607 targets
